Entner-Doudoroff pathway in Devosia elaeis

Class: Carbohydrate metabolism. Proteins placed by automatic annotation (unreviewed entries).

Member: phosphogluconate dehydratase (EC 4.2.1.12). Genes: edd (A3840_15160, A0A178HRF9)
  6-phospho-D-gluconate = 2-dehydro-3-deoxy-6-phospho-D-gluconate + H2O [RHEA:17277]
